phaeogem Hapterophycus canaliculatus MALE, a genome-scale metabolic model of Hapterophycus canaliculatus: subsystems with one or two reactions (part 6 of 23)

trehalose degradation VI (periplasmic)
1. alpha,alpha-trehalase (TREHALA-RXN)
   α,α-trehalose + H2O → β-D-glucopyranose + α-D-glucopyranose  (cytosol)
   Genes: (H_canaliculatus_M_contigs17863_1_1) or (H_canaliculatus_M_contigs13358_1_1 and H_canaliculatus_M_contigs2062_1_1) or (H_canaliculatus_M_contigs23287_1_5) or (H_canaliculatus_M_contigs12734_1_1) or (H_canaliculatus_M_contigs24172_1_1) or (H_canaliculatus_M_contigs7323_1_1 and H_canaliculatus_M_contigs37163_1_1) or (H_canaliculatus_M_contigs2051_4_1) or (H_canaliculatus_M_contigs941_1_1) or (H_canaliculatus_M_contigs49594_1_1) or (H_canaliculatus_M_contigs42416_1_1 and H_canaliculatus_M_contigs2051_4_1 and H_canaliculatus_M_contigs23287_1_5) or (H_canaliculatus_M_contigs7323_1_1) or (H_canaliculatus_M_contigs47118_1_1) or (H_canaliculatus_M_contigs10920_1_1 and H_canaliculatus_M_contigs941_1_1) or (H_canaliculatus_M_contigs5517_1_1) or (H_canaliculatus_M_contigs49594_1_1 and H_canaliculatus_M_contigs12734_1_1) or (H_canaliculatus_M_contigs2062_1_1) or (H_canaliculatus_M_contigs35126_1_1) or (H_canaliculatus_M_contigs24172_1_1 and H_canaliculatus_M_contigs13358_1_1 and H_canaliculatus_M_contigs2062_1_1) or (H_canaliculatus_M_contigs5517_1_1 and H_canaliculatus_M_contigs7323_1_1 and H_canaliculatus_M_contigs10920_1_1 and H_canaliculatus_M_contigs941_1_1 and H_canaliculatus_M_contigs37163_1_1) or (H_canaliculatus_M_contigs47118_1_1 and H_canaliculatus_M_contigs69022_1_1) or (H_canaliculatus_M_contigs37163_1_1)
2. alpha-D-Glucose 1-epimerase (ALDOSE-1-EPIMERASE-RXN)
   α-D-glucopyranose ⇌ β-D-glucopyranose  (cytosol)
   Genes: (H_canaliculatus_M_contigs35535_1_1) or (H_canaliculatus_M_contigs14746_1_1) or (H_canaliculatus_M_contigs45905_1_1) or (H_canaliculatus_M_contigs39971_1_1) or (H_canaliculatus_M_contigs22300_1_1 and H_canaliculatus_M_contigs23955_1_1 and H_canaliculatus_M_contigs35535_1_1) or (H_canaliculatus_M_contigs50754_1_1) or (H_canaliculatus_M_contigs39971_1_1 and H_canaliculatus_M_contigs45905_1_1 and H_canaliculatus_M_contigs14746_1_1) or (H_canaliculatus_M_contigs22300_1_1)

1,2-dichloroethane degradation
1. Chloroacetaldehyde:NAD+ oxidoreductase (ALDXANAU-RXN)
   chloroacetaldehyde + H2O + NAD+ ⇌ 2 H+ + 2-chloroacetate + NADH  (cytosol)
   Genes: H_canaliculatus_M_contigs69122_2_1

octane oxidation
1. 1-hydroxylase (ALKANE-1-MONOOXYGENASE-RXN)
   octane + dioxygen + 2 a reduced rubredoxin + 2 H+ → octan-1-ol + H2O + 2 an oxidized rubredoxin  (cytosol)
   Genes: H_canaliculatus_M_contigs5219_1_1

allantoin degradation to ureidoglycolate I (urea producing)
1. Allantoate amidinohydrolase (ALLANTOICASE-RXN)
   H2O + allantoate → (S)-ureidoglycolate + urea  (cytosol)
   Genes: (H_canaliculatus_M_contigs61841_1_1) or (H_canaliculatus_M_contigs3292_2_1) or (H_canaliculatus_M_contigs62173_1_1) or (H_canaliculatus_M_contigs73749_1_1 and H_canaliculatus_M_contigs61841_1_1 and H_canaliculatus_M_contigs62173_1_1 and H_canaliculatus_M_contigs3292_2_1) or (H_canaliculatus_M_contigs14994_1_1) or (H_canaliculatus_M_contigs73749_1_1 and H_canaliculatus_M_contigs61841_1_1)

melibiose degradation
1. alpha-galactosidase (ALPHAGALACTOSID-RXN)
   melibiose + H2O → Galactose + D-glucopyranose  (cytosol)
   Genes: (H_canaliculatus_M_contigs16416_2_1) or (H_canaliculatus_M_contigs5115_1_1) or (H_canaliculatus_M_contigs21505_1_3) or (H_canaliculatus_M_contigs6758_2_1) or (H_canaliculatus_M_contigs16416_1_1) or (H_canaliculatus_M_contigs21505_1_3 and H_canaliculatus_M_contigs16416_2_1) or (H_canaliculatus_M_contigs6758_2_1 and H_canaliculatus_M_contigs5115_1_1 and H_canaliculatus_M_contigs67470_1_1 and H_canaliculatus_M_contigs21505_1_3 and H_canaliculatus_M_contigs16416_2_1 and H_canaliculatus_M_contigs16416_1_1)

L-threonine degradation III (to methylglyoxal)
1. Aminoacetone:oxygen oxidoreductase(deaminating)(flavin-containing) (AMACETOXID-RXN)
   aminoacetone + H2O + dioxygen → methylglyoxal + ammonium + hydrogen peroxide  (cytosol)
   Genes: (H_canaliculatus_M_contigs3943_1_2) or (H_canaliculatus_M_contigs28073_2_1) or (H_canaliculatus_M_contigs4891_1_1) or (H_canaliculatus_M_contigs15874_1_1) or (H_canaliculatus_M_contigs54332_1_1) or (H_canaliculatus_M_contigs36938_1_1 and H_canaliculatus_M_contigs4891_1_1) or (H_canaliculatus_M_contigs23709_1_1) or (H_canaliculatus_M_contigs54332_1_1 and H_canaliculatus_M_contigs8133_1_1 and H_canaliculatus_M_contigs15874_1_1) or (H_canaliculatus_M_contigs8133_1_1)

2-nitrobenzoate degradation I
1. 2-Amino-3-carboxymuconate semialdehyde carboxy-lyase (AMINO-CARBOXYMUCONATE-SEMIALDEHYDE-RXN)
   2-amino-3-carboxymuconate-6-semialdehyde + H+ → (2Z,4E)-2-amino-6-oxohexa-2,4-dienoate + CO2  (cytosol)
   Genes: (H_canaliculatus_M_contigs35281_1_1) or (H_canaliculatus_M_contigs76107_1_1) or (H_canaliculatus_M_contigs5965_1_1)

anthranilate degradation II (aerobic)
1. anthranilyl-CoA,NADH:oxygen oxidoreductase (de-aromatizing) (ANTHRANILOYL-COA-MONOOXYGENASE-RXN)
   dioxygen + 2 NAD(P)H + 2 H+ + anthraniloyl-CoA → 2-amino-5-oxocyclohex-1-enecarboxyl-CoA + H2O + 2 NAD(P)+  (cytosol)
   Genes: H_canaliculatus_M_contigs76344_1_1

acridone alkaloid biosynthesis
1. Chorismate pyruvate-lyase (amino-accepting) (ANTHRANSYN-RXN)
   chorismate + L-glutamine → H+ + anthranilate + L-glutamate + pyruvate  (cytosol)
   Genes: (H_canaliculatus_M_contigs36000_1_1 and H_canaliculatus_M_contigs59094_1_1 and H_canaliculatus_M_contigs54051_1_1 and H_canaliculatus_M_contigs40261_1_1 and H_canaliculatus_M_contigs22488_1_1) or (H_canaliculatus_M_contigs54051_1_1 and H_canaliculatus_M_contigs22488_1_1 and H_canaliculatus_M_contigs59094_1_1) or (H_canaliculatus_M_contigs24600_1_1) or (H_canaliculatus_M_contigs36000_1_1 and H_canaliculatus_M_contigs59094_1_1 and H_canaliculatus_M_contigs24600_1_1 and H_canaliculatus_M_contigs54051_1_1 and H_canaliculatus_M_contigs40261_1_1 and H_canaliculatus_M_contigs22488_1_1) or (H_canaliculatus_M_contigs6027_2_2 and H_canaliculatus_M_contigs24294_1_2 and H_canaliculatus_M_contigs10619_1_1) or (H_canaliculatus_M_contigs36000_1_1) or (H_canaliculatus_M_contigs36000_1_1 and H_canaliculatus_M_contigs54051_1_1 and H_canaliculatus_M_contigs22488_1_1 and H_canaliculatus_M_contigs59094_1_1) or (H_canaliculatus_M_contigs59094_1_1) or (H_canaliculatus_M_contigs40261_1_1)

4-hydroxy-2(1H)-quinolone biosynthesis
1. Chorismate pyruvate-lyase (amino-accepting) (ANTHRANSYN-RXN)
   chorismate + L-glutamine → H+ + anthranilate + L-glutamate + pyruvate  (cytosol)
   Genes: (H_canaliculatus_M_contigs36000_1_1 and H_canaliculatus_M_contigs59094_1_1 and H_canaliculatus_M_contigs54051_1_1 and H_canaliculatus_M_contigs40261_1_1 and H_canaliculatus_M_contigs22488_1_1) or (H_canaliculatus_M_contigs54051_1_1 and H_canaliculatus_M_contigs22488_1_1 and H_canaliculatus_M_contigs59094_1_1) or (H_canaliculatus_M_contigs24600_1_1) or (H_canaliculatus_M_contigs36000_1_1 and H_canaliculatus_M_contigs59094_1_1 and H_canaliculatus_M_contigs24600_1_1 and H_canaliculatus_M_contigs54051_1_1 and H_canaliculatus_M_contigs40261_1_1 and H_canaliculatus_M_contigs22488_1_1) or (H_canaliculatus_M_contigs6027_2_2 and H_canaliculatus_M_contigs24294_1_2 and H_canaliculatus_M_contigs10619_1_1) or (H_canaliculatus_M_contigs36000_1_1) or (H_canaliculatus_M_contigs36000_1_1 and H_canaliculatus_M_contigs54051_1_1 and H_canaliculatus_M_contigs22488_1_1 and H_canaliculatus_M_contigs59094_1_1) or (H_canaliculatus_M_contigs59094_1_1) or (H_canaliculatus_M_contigs40261_1_1)

flavonoid biosynthesis (in equisetum)
1. rxn01178 (NARINGENIN-CHALCONE-SYNTHASE-RXN)
   3 H+ + 3 malonyl-CoA + (E)-4-coumaroyl-CoA → naringenin chalcone + 3 CO2 + 4 CoA  (cytosol)
   Genes: (H_canaliculatus_M_contigs67153_1_1) or (H_canaliculatus_M_contigs59654_1_1 and H_canaliculatus_M_contigs3482_2_3 and H_canaliculatus_M_contigs77720_1_1) or (H_canaliculatus_M_contigs3482_2_3 and H_canaliculatus_M_contigs67153_1_1 and H_canaliculatus_M_contigs77720_1_1 and H_canaliculatus_M_contigs56651_1_1 and H_canaliculatus_M_contigs59654_1_1) or (H_canaliculatus_M_contigs56651_1_1 and H_canaliculatus_M_contigs77720_1_1 and H_canaliculatus_M_contigs3482_2_3 and H_canaliculatus_M_contigs59654_1_1) or (H_canaliculatus_M_contigs3482_2_3) or (H_canaliculatus_M_contigs56651_1_1)
2. Naringenin chalcone isomerase (APIGNAR-RXN)
   naringenin chalcone → (2S)-naringenin  (cytosol)
   Genes: (H_canaliculatus_M_contigs33341_1_1) or (H_canaliculatus_M_contigs29266_1_1) or (H_canaliculatus_M_contigs33341_1_1 and H_canaliculatus_M_contigs54012_1_1 and H_canaliculatus_M_contigs29266_1_1 and H_canaliculatus_M_contigs46327_1_1) or (H_canaliculatus_M_contigs33341_1_1 and H_canaliculatus_M_contigs54012_1_1) or (H_canaliculatus_M_contigs46327_1_1) or (H_canaliculatus_M_contigs27150_1_1) or (H_canaliculatus_M_contigs8770_1_1)

lipoxin biosynthesis
1. Arachidonate:oxygen 15-oxidoreductase (ARACHIDONATE-15-LIPOXYGENASE-RXN)
   arachidonate + dioxygen → (15S)-HpETE  (cytosol)
   Genes: (H_canaliculatus_M_contigs11884_1_1) or (H_canaliculatus_M_contigs1669_1_1)

arginine dependent acid resistance
1. L-Arginine carboxy-lyase (ARGDECARBOX-RXN)
   L-arginine + H+ → CO2 + agmatine  (cytosol)
   Genes: H_canaliculatus_M_contigs6397_1_1 and H_canaliculatus_M_contigs59883_1_1

spermidine biosynthesis III
1. L-Arginine carboxy-lyase (ARGDECARBOX-RXN)
   L-arginine + H+ → CO2 + agmatine  (cytosol)
   Genes: H_canaliculatus_M_contigs6397_1_1 and H_canaliculatus_M_contigs59883_1_1
2. S-Adenosyl-L-methionine carboxy-lyase (SAMDECARB-RXN)
   S-adenosyl-L-methionine + H+ → CO2 + S-adenosyl 3-(methylsulfanyl)propylamine  (cytosol)
   Genes: (H_canaliculatus_M_contigs66769_1_1) or (H_canaliculatus_M_contigs594_2_1) or (H_canaliculatus_M_contigs13906_2_1) or (H_canaliculatus_M_contigs842_1_3) or (H_canaliculatus_M_contigs6384_2_1 and H_canaliculatus_M_contigs66769_1_1) or (H_canaliculatus_M_contigs6384_2_1) or (H_canaliculatus_M_contigs842_1_3 and H_canaliculatus_M_contigs594_2_1) or (H_canaliculatus_M_contigs1191_1_1)

putrescine biosynthesis III
1. L-Arginine amidinohydrolase (ARGINASE-RXN)
   H2O + L-arginine ⇌ urea + L-ornithine  (cytosol)
   Genes: (H_canaliculatus_M_contigs7696_1_1) or (H_canaliculatus_M_contigs11252_1_1)
2. L-Ornithine carboxy-lyase (ORNDECARBOX-RXN)
   H+ + L-ornithine → CO2 + putrescine  (cytosol)
   Genes: (H_canaliculatus_M_contigs22733_1_1) or (H_canaliculatus_M_contigs7269_1_1) or (H_canaliculatus_M_contigs594_2_1) or (H_canaliculatus_M_contigs35960_1_1 and H_canaliculatus_M_contigs51118_2_1) or (H_canaliculatus_M_contigs842_1_3) or (H_canaliculatus_M_contigs842_1_3 and H_canaliculatus_M_contigs594_2_1) or (H_canaliculatus_M_contigs55389_1_1) or (H_canaliculatus_M_contigs7269_1_1 and H_canaliculatus_M_contigs22733_1_1)

L-arginine degradation VII (arginase 3 pathway)
1. L-Arginine amidinohydrolase (ARGINASE-RXN)
   H2O + L-arginine ⇌ urea + L-ornithine  (cytosol)
   Genes: (H_canaliculatus_M_contigs7696_1_1) or (H_canaliculatus_M_contigs11252_1_1)
2. L-Ornithine ammonia-lyase(cyclizing) (ORNITHINE-CYCLODEAMINASE-RXN)
   L-ornithine → L-proline + ammonium  (cytosol)
   Genes: (H_canaliculatus_M_contigs149_1_1 and H_canaliculatus_M_contigs42030_1_1) or (H_canaliculatus_M_contigs25156_2_1 and H_canaliculatus_M_contigs40492_1_1) or (H_canaliculatus_M_contigs42030_1_1) or (H_canaliculatus_M_contigs149_1_1)

L-tryptophan degradation VI (via tryptamine)
1. L-Tryptophan decarboxy-lyase (AROMATIC-L-AMINO-ACID-DECARBOXYLASE-RXN)
   L-tryptophan + H+ → tryptamine + CO2  (cytosol)
   Genes: (H_canaliculatus_M_contigs6723_2_1 and H_canaliculatus_M_contigs10800_1_2 and H_canaliculatus_M_contigs31667_1_1 and H_canaliculatus_M_contigs5946_1_1) or (H_canaliculatus_M_contigs43399_1_1) or (H_canaliculatus_M_contigs31667_1_1 and H_canaliculatus_M_contigs5946_1_1) or (H_canaliculatus_M_contigs36884_1_1 and H_canaliculatus_M_contigs43399_1_1 and H_canaliculatus_M_contigs15532_1_1 and H_canaliculatus_M_contigs15532_3_1 and H_canaliculatus_M_contigs692_1_1) or (H_canaliculatus_M_contigs13881_1_1) or (H_canaliculatus_M_contigs29058_2_1 and H_canaliculatus_M_contigs29058_1_1) or (H_canaliculatus_M_contigs17867_1_1 and H_canaliculatus_M_contigs40791_1_1) or (H_canaliculatus_M_contigs5114_4_1) or (H_canaliculatus_M_contigs692_1_1) or (H_canaliculatus_M_contigs5114_2_1) or (H_canaliculatus_M_contigs36884_1_1) or (H_canaliculatus_M_contigs231_1_1) or (H_canaliculatus_M_contigs29058_2_1 and H_canaliculatus_M_contigs9970_1_1 and H_canaliculatus_M_contigs29058_1_1) or (H_canaliculatus_M_contigs29058_1_1 and H_canaliculatus_M_contigs5114_1_1 and H_canaliculatus_M_contigs36884_1_1 and H_canaliculatus_M_contigs5114_4_1 and H_canaliculatus_M_contigs29058_2_1 and H_canaliculatus_M_contigs5114_3_1 and H_canaliculatus_M_contigs9970_1_1 and H_canaliculatus_M_contigs43399_1_1 and H_canaliculatus_M_contigs5114_2_1 and H_canaliculatus_M_contigs62402_1_1 and H_canaliculatus_M_contigs15532_1_1 and H_canaliculatus_M_contigs15532_3_1 and H_canaliculatus_M_contigs692_1_1 and H_canaliculatus_M_contigs39967_1_1) or (H_canaliculatus_M_contigs17867_1_1 and H_canaliculatus_M_contigs40791_1_1 and H_canaliculatus_M_contigs46519_1_1) or (H_canaliculatus_M_contigs62402_1_1 and H_canaliculatus_M_contigs5114_1_1) or (H_canaliculatus_M_contigs10800_1_2) or (H_canaliculatus_M_contigs18104_1_1) or (H_canaliculatus_M_contigs5114_1_1 and H_canaliculatus_M_contigs5114_4_1 and H_canaliculatus_M_contigs36884_1_1 and H_canaliculatus_M_contigs5114_3_1 and H_canaliculatus_M_contigs43399_1_1 and H_canaliculatus_M_contigs62402_1_1 and H_canaliculatus_M_contigs15532_1_1 and H_canaliculatus_M_contigs15532_3_1 and H_canaliculatus_M_contigs692_1_1 and H_canaliculatus_M_contigs5114_2_1) or (H_canaliculatus_M_contigs9970_1_1) or (H_canaliculatus_M_contigs6723_2_1 and H_canaliculatus_M_contigs10800_1_2) or (H_canaliculatus_M_contigs36884_1_1 and H_canaliculatus_M_contigs692_1_1) or (H_canaliculatus_M_contigs5946_1_1) or (H_canaliculatus_M_contigs5114_3_1) or (H_canaliculatus_M_contigs15532_3_1) or (H_canaliculatus_M_contigs29058_1_1) or (H_canaliculatus_M_contigs38937_1_1)
2. Tryptamine:oxygen oxidoreductase(deaminating)(flavin-containing) (RXN-1401)
   tryptamine + H2O + dioxygen → ammonium + (indol-3-yl)acetaldehyde + hydrogen peroxide  (cytosol)
   Genes: (H_canaliculatus_M_contigs33609_1_1) or (H_canaliculatus_M_contigs4641_1_1) or (H_canaliculatus_M_contigs54332_1_1 and H_canaliculatus_M_contigs8133_1_1 and H_canaliculatus_M_contigs15874_1_1) or (H_canaliculatus_M_contigs51565_1_1)

secologanin and strictosidine biosynthesis
1. L-Tryptophan decarboxy-lyase (AROMATIC-L-AMINO-ACID-DECARBOXYLASE-RXN)
   L-tryptophan + H+ → tryptamine + CO2  (cytosol)
   Genes: (H_canaliculatus_M_contigs6723_2_1 and H_canaliculatus_M_contigs10800_1_2 and H_canaliculatus_M_contigs31667_1_1 and H_canaliculatus_M_contigs5946_1_1) or (H_canaliculatus_M_contigs43399_1_1) or (H_canaliculatus_M_contigs31667_1_1 and H_canaliculatus_M_contigs5946_1_1) or (H_canaliculatus_M_contigs36884_1_1 and H_canaliculatus_M_contigs43399_1_1 and H_canaliculatus_M_contigs15532_1_1 and H_canaliculatus_M_contigs15532_3_1 and H_canaliculatus_M_contigs692_1_1) or (H_canaliculatus_M_contigs13881_1_1) or (H_canaliculatus_M_contigs29058_2_1 and H_canaliculatus_M_contigs29058_1_1) or (H_canaliculatus_M_contigs17867_1_1 and H_canaliculatus_M_contigs40791_1_1) or (H_canaliculatus_M_contigs5114_4_1) or (H_canaliculatus_M_contigs692_1_1) or (H_canaliculatus_M_contigs5114_2_1) or (H_canaliculatus_M_contigs36884_1_1) or (H_canaliculatus_M_contigs231_1_1) or (H_canaliculatus_M_contigs29058_2_1 and H_canaliculatus_M_contigs9970_1_1 and H_canaliculatus_M_contigs29058_1_1) or (H_canaliculatus_M_contigs29058_1_1 and H_canaliculatus_M_contigs5114_1_1 and H_canaliculatus_M_contigs36884_1_1 and H_canaliculatus_M_contigs5114_4_1 and H_canaliculatus_M_contigs29058_2_1 and H_canaliculatus_M_contigs5114_3_1 and H_canaliculatus_M_contigs9970_1_1 and H_canaliculatus_M_contigs43399_1_1 and H_canaliculatus_M_contigs5114_2_1 and H_canaliculatus_M_contigs62402_1_1 and H_canaliculatus_M_contigs15532_1_1 and H_canaliculatus_M_contigs15532_3_1 and H_canaliculatus_M_contigs692_1_1 and H_canaliculatus_M_contigs39967_1_1) or (H_canaliculatus_M_contigs17867_1_1 and H_canaliculatus_M_contigs40791_1_1 and H_canaliculatus_M_contigs46519_1_1) or (H_canaliculatus_M_contigs62402_1_1 and H_canaliculatus_M_contigs5114_1_1) or (H_canaliculatus_M_contigs10800_1_2) or (H_canaliculatus_M_contigs18104_1_1) or (H_canaliculatus_M_contigs5114_1_1 and H_canaliculatus_M_contigs5114_4_1 and H_canaliculatus_M_contigs36884_1_1 and H_canaliculatus_M_contigs5114_3_1 and H_canaliculatus_M_contigs43399_1_1 and H_canaliculatus_M_contigs62402_1_1 and H_canaliculatus_M_contigs15532_1_1 and H_canaliculatus_M_contigs15532_3_1 and H_canaliculatus_M_contigs692_1_1 and H_canaliculatus_M_contigs5114_2_1) or (H_canaliculatus_M_contigs9970_1_1) or (H_canaliculatus_M_contigs6723_2_1 and H_canaliculatus_M_contigs10800_1_2) or (H_canaliculatus_M_contigs36884_1_1 and H_canaliculatus_M_contigs692_1_1) or (H_canaliculatus_M_contigs5946_1_1) or (H_canaliculatus_M_contigs5114_3_1) or (H_canaliculatus_M_contigs15532_3_1) or (H_canaliculatus_M_contigs29058_1_1) or (H_canaliculatus_M_contigs38937_1_1)

beta-carboline biosynthesis
1. L-Tryptophan decarboxy-lyase (AROMATIC-L-AMINO-ACID-DECARBOXYLASE-RXN)
   L-tryptophan + H+ → tryptamine + CO2  (cytosol)
   Genes: (H_canaliculatus_M_contigs6723_2_1 and H_canaliculatus_M_contigs10800_1_2 and H_canaliculatus_M_contigs31667_1_1 and H_canaliculatus_M_contigs5946_1_1) or (H_canaliculatus_M_contigs43399_1_1) or (H_canaliculatus_M_contigs31667_1_1 and H_canaliculatus_M_contigs5946_1_1) or (H_canaliculatus_M_contigs36884_1_1 and H_canaliculatus_M_contigs43399_1_1 and H_canaliculatus_M_contigs15532_1_1 and H_canaliculatus_M_contigs15532_3_1 and H_canaliculatus_M_contigs692_1_1) or (H_canaliculatus_M_contigs13881_1_1) or (H_canaliculatus_M_contigs29058_2_1 and H_canaliculatus_M_contigs29058_1_1) or (H_canaliculatus_M_contigs17867_1_1 and H_canaliculatus_M_contigs40791_1_1) or (H_canaliculatus_M_contigs5114_4_1) or (H_canaliculatus_M_contigs692_1_1) or (H_canaliculatus_M_contigs5114_2_1) or (H_canaliculatus_M_contigs36884_1_1) or (H_canaliculatus_M_contigs231_1_1) or (H_canaliculatus_M_contigs29058_2_1 and H_canaliculatus_M_contigs9970_1_1 and H_canaliculatus_M_contigs29058_1_1) or (H_canaliculatus_M_contigs29058_1_1 and H_canaliculatus_M_contigs5114_1_1 and H_canaliculatus_M_contigs36884_1_1 and H_canaliculatus_M_contigs5114_4_1 and H_canaliculatus_M_contigs29058_2_1 and H_canaliculatus_M_contigs5114_3_1 and H_canaliculatus_M_contigs9970_1_1 and H_canaliculatus_M_contigs43399_1_1 and H_canaliculatus_M_contigs5114_2_1 and H_canaliculatus_M_contigs62402_1_1 and H_canaliculatus_M_contigs15532_1_1 and H_canaliculatus_M_contigs15532_3_1 and H_canaliculatus_M_contigs692_1_1 and H_canaliculatus_M_contigs39967_1_1) or (H_canaliculatus_M_contigs17867_1_1 and H_canaliculatus_M_contigs40791_1_1 and H_canaliculatus_M_contigs46519_1_1) or (H_canaliculatus_M_contigs62402_1_1 and H_canaliculatus_M_contigs5114_1_1) or (H_canaliculatus_M_contigs10800_1_2) or (H_canaliculatus_M_contigs18104_1_1) or (H_canaliculatus_M_contigs5114_1_1 and H_canaliculatus_M_contigs5114_4_1 and H_canaliculatus_M_contigs36884_1_1 and H_canaliculatus_M_contigs5114_3_1 and H_canaliculatus_M_contigs43399_1_1 and H_canaliculatus_M_contigs62402_1_1 and H_canaliculatus_M_contigs15532_1_1 and H_canaliculatus_M_contigs15532_3_1 and H_canaliculatus_M_contigs692_1_1 and H_canaliculatus_M_contigs5114_2_1) or (H_canaliculatus_M_contigs9970_1_1) or (H_canaliculatus_M_contigs6723_2_1 and H_canaliculatus_M_contigs10800_1_2) or (H_canaliculatus_M_contigs36884_1_1 and H_canaliculatus_M_contigs692_1_1) or (H_canaliculatus_M_contigs5946_1_1) or (H_canaliculatus_M_contigs5114_3_1) or (H_canaliculatus_M_contigs15532_3_1) or (H_canaliculatus_M_contigs29058_1_1) or (H_canaliculatus_M_contigs38937_1_1)

hydroxycinnamic acid serotonin amides biosynthesis
1. L-Tryptophan decarboxy-lyase (AROMATIC-L-AMINO-ACID-DECARBOXYLASE-RXN)
   L-tryptophan + H+ → tryptamine + CO2  (cytosol)
   Genes: (H_canaliculatus_M_contigs6723_2_1 and H_canaliculatus_M_contigs10800_1_2 and H_canaliculatus_M_contigs31667_1_1 and H_canaliculatus_M_contigs5946_1_1) or (H_canaliculatus_M_contigs43399_1_1) or (H_canaliculatus_M_contigs31667_1_1 and H_canaliculatus_M_contigs5946_1_1) or (H_canaliculatus_M_contigs36884_1_1 and H_canaliculatus_M_contigs43399_1_1 and H_canaliculatus_M_contigs15532_1_1 and H_canaliculatus_M_contigs15532_3_1 and H_canaliculatus_M_contigs692_1_1) or (H_canaliculatus_M_contigs13881_1_1) or (H_canaliculatus_M_contigs29058_2_1 and H_canaliculatus_M_contigs29058_1_1) or (H_canaliculatus_M_contigs17867_1_1 and H_canaliculatus_M_contigs40791_1_1) or (H_canaliculatus_M_contigs5114_4_1) or (H_canaliculatus_M_contigs692_1_1) or (H_canaliculatus_M_contigs5114_2_1) or (H_canaliculatus_M_contigs36884_1_1) or (H_canaliculatus_M_contigs231_1_1) or (H_canaliculatus_M_contigs29058_2_1 and H_canaliculatus_M_contigs9970_1_1 and H_canaliculatus_M_contigs29058_1_1) or (H_canaliculatus_M_contigs29058_1_1 and H_canaliculatus_M_contigs5114_1_1 and H_canaliculatus_M_contigs36884_1_1 and H_canaliculatus_M_contigs5114_4_1 and H_canaliculatus_M_contigs29058_2_1 and H_canaliculatus_M_contigs5114_3_1 and H_canaliculatus_M_contigs9970_1_1 and H_canaliculatus_M_contigs43399_1_1 and H_canaliculatus_M_contigs5114_2_1 and H_canaliculatus_M_contigs62402_1_1 and H_canaliculatus_M_contigs15532_1_1 and H_canaliculatus_M_contigs15532_3_1 and H_canaliculatus_M_contigs692_1_1 and H_canaliculatus_M_contigs39967_1_1) or (H_canaliculatus_M_contigs17867_1_1 and H_canaliculatus_M_contigs40791_1_1 and H_canaliculatus_M_contigs46519_1_1) or (H_canaliculatus_M_contigs62402_1_1 and H_canaliculatus_M_contigs5114_1_1) or (H_canaliculatus_M_contigs10800_1_2) or (H_canaliculatus_M_contigs18104_1_1) or (H_canaliculatus_M_contigs5114_1_1 and H_canaliculatus_M_contigs5114_4_1 and H_canaliculatus_M_contigs36884_1_1 and H_canaliculatus_M_contigs5114_3_1 and H_canaliculatus_M_contigs43399_1_1 and H_canaliculatus_M_contigs62402_1_1 and H_canaliculatus_M_contigs15532_1_1 and H_canaliculatus_M_contigs15532_3_1 and H_canaliculatus_M_contigs692_1_1 and H_canaliculatus_M_contigs5114_2_1) or (H_canaliculatus_M_contigs9970_1_1) or (H_canaliculatus_M_contigs6723_2_1 and H_canaliculatus_M_contigs10800_1_2) or (H_canaliculatus_M_contigs36884_1_1 and H_canaliculatus_M_contigs692_1_1) or (H_canaliculatus_M_contigs5946_1_1) or (H_canaliculatus_M_contigs5114_3_1) or (H_canaliculatus_M_contigs15532_3_1) or (H_canaliculatus_M_contigs29058_1_1) or (H_canaliculatus_M_contigs38937_1_1)

psilocybin biosynthesis
1. L-Tryptophan decarboxy-lyase (AROMATIC-L-AMINO-ACID-DECARBOXYLASE-RXN)
   L-tryptophan + H+ → tryptamine + CO2  (cytosol)
   Genes: (H_canaliculatus_M_contigs6723_2_1 and H_canaliculatus_M_contigs10800_1_2 and H_canaliculatus_M_contigs31667_1_1 and H_canaliculatus_M_contigs5946_1_1) or (H_canaliculatus_M_contigs43399_1_1) or (H_canaliculatus_M_contigs31667_1_1 and H_canaliculatus_M_contigs5946_1_1) or (H_canaliculatus_M_contigs36884_1_1 and H_canaliculatus_M_contigs43399_1_1 and H_canaliculatus_M_contigs15532_1_1 and H_canaliculatus_M_contigs15532_3_1 and H_canaliculatus_M_contigs692_1_1) or (H_canaliculatus_M_contigs13881_1_1) or (H_canaliculatus_M_contigs29058_2_1 and H_canaliculatus_M_contigs29058_1_1) or (H_canaliculatus_M_contigs17867_1_1 and H_canaliculatus_M_contigs40791_1_1) or (H_canaliculatus_M_contigs5114_4_1) or (H_canaliculatus_M_contigs692_1_1) or (H_canaliculatus_M_contigs5114_2_1) or (H_canaliculatus_M_contigs36884_1_1) or (H_canaliculatus_M_contigs231_1_1) or (H_canaliculatus_M_contigs29058_2_1 and H_canaliculatus_M_contigs9970_1_1 and H_canaliculatus_M_contigs29058_1_1) or (H_canaliculatus_M_contigs29058_1_1 and H_canaliculatus_M_contigs5114_1_1 and H_canaliculatus_M_contigs36884_1_1 and H_canaliculatus_M_contigs5114_4_1 and H_canaliculatus_M_contigs29058_2_1 and H_canaliculatus_M_contigs5114_3_1 and H_canaliculatus_M_contigs9970_1_1 and H_canaliculatus_M_contigs43399_1_1 and H_canaliculatus_M_contigs5114_2_1 and H_canaliculatus_M_contigs62402_1_1 and H_canaliculatus_M_contigs15532_1_1 and H_canaliculatus_M_contigs15532_3_1 and H_canaliculatus_M_contigs692_1_1 and H_canaliculatus_M_contigs39967_1_1) or (H_canaliculatus_M_contigs17867_1_1 and H_canaliculatus_M_contigs40791_1_1 and H_canaliculatus_M_contigs46519_1_1) or (H_canaliculatus_M_contigs62402_1_1 and H_canaliculatus_M_contigs5114_1_1) or (H_canaliculatus_M_contigs10800_1_2) or (H_canaliculatus_M_contigs18104_1_1) or (H_canaliculatus_M_contigs5114_1_1 and H_canaliculatus_M_contigs5114_4_1 and H_canaliculatus_M_contigs36884_1_1 and H_canaliculatus_M_contigs5114_3_1 and H_canaliculatus_M_contigs43399_1_1 and H_canaliculatus_M_contigs62402_1_1 and H_canaliculatus_M_contigs15532_1_1 and H_canaliculatus_M_contigs15532_3_1 and H_canaliculatus_M_contigs692_1_1 and H_canaliculatus_M_contigs5114_2_1) or (H_canaliculatus_M_contigs9970_1_1) or (H_canaliculatus_M_contigs6723_2_1 and H_canaliculatus_M_contigs10800_1_2) or (H_canaliculatus_M_contigs36884_1_1 and H_canaliculatus_M_contigs692_1_1) or (H_canaliculatus_M_contigs5946_1_1) or (H_canaliculatus_M_contigs5114_3_1) or (H_canaliculatus_M_contigs15532_3_1) or (H_canaliculatus_M_contigs29058_1_1) or (H_canaliculatus_M_contigs38937_1_1)
2. RXN-19124
   4-hydroxy-L-tryptophan + H+ → 4-hydroxytryptamine + CO2  (cytosol)
   Genes: (H_canaliculatus_M_contigs692_1_1) or (H_canaliculatus_M_contigs29058_2_1 and H_canaliculatus_M_contigs29058_1_1) or (H_canaliculatus_M_contigs13881_1_1) or (H_canaliculatus_M_contigs17867_1_1 and H_canaliculatus_M_contigs40791_1_1 and H_canaliculatus_M_contigs46519_1_1) or (H_canaliculatus_M_contigs5946_1_1) or (H_canaliculatus_M_contigs36884_1_1) or (H_canaliculatus_M_contigs18104_1_1) or (H_canaliculatus_M_contigs62402_1_1 and H_canaliculatus_M_contigs5114_1_1) or (H_canaliculatus_M_contigs29058_2_1 and H_canaliculatus_M_contigs9970_1_1 and H_canaliculatus_M_contigs29058_1_1) or (H_canaliculatus_M_contigs5114_3_1) or (H_canaliculatus_M_contigs5114_2_1) or (H_canaliculatus_M_contigs43399_1_1) or (H_canaliculatus_M_contigs5114_4_1) or (H_canaliculatus_M_contigs15532_3_1) or (H_canaliculatus_M_contigs17867_1_1 and H_canaliculatus_M_contigs40791_1_1) or (H_canaliculatus_M_contigs10800_1_2) or (H_canaliculatus_M_contigs29058_1_1) or (H_canaliculatus_M_contigs6723_2_1 and H_canaliculatus_M_contigs10800_1_2 and H_canaliculatus_M_contigs31667_1_1 and H_canaliculatus_M_contigs5946_1_1) or (H_canaliculatus_M_contigs36884_1_1 and H_canaliculatus_M_contigs43399_1_1 and H_canaliculatus_M_contigs15532_1_1 and H_canaliculatus_M_contigs15532_3_1 and H_canaliculatus_M_contigs692_1_1) or (H_canaliculatus_M_contigs31667_1_1 and H_canaliculatus_M_contigs5946_1_1) or (H_canaliculatus_M_contigs29058_1_1 and H_canaliculatus_M_contigs5114_1_1 and H_canaliculatus_M_contigs36884_1_1 and H_canaliculatus_M_contigs5114_4_1 and H_canaliculatus_M_contigs29058_2_1 and H_canaliculatus_M_contigs5114_3_1 and H_canaliculatus_M_contigs9970_1_1 and H_canaliculatus_M_contigs43399_1_1 and H_canaliculatus_M_contigs5114_2_1 and H_canaliculatus_M_contigs62402_1_1 and H_canaliculatus_M_contigs15532_1_1 and H_canaliculatus_M_contigs15532_3_1 and H_canaliculatus_M_contigs692_1_1 and H_canaliculatus_M_contigs39967_1_1) or (H_canaliculatus_M_contigs231_1_1) or (H_canaliculatus_M_contigs5114_1_1 and H_canaliculatus_M_contigs5114_4_1 and H_canaliculatus_M_contigs36884_1_1 and H_canaliculatus_M_contigs5114_3_1 and H_canaliculatus_M_contigs43399_1_1 and H_canaliculatus_M_contigs62402_1_1 and H_canaliculatus_M_contigs15532_1_1 and H_canaliculatus_M_contigs15532_3_1 and H_canaliculatus_M_contigs692_1_1 and H_canaliculatus_M_contigs5114_2_1) or (H_canaliculatus_M_contigs9970_1_1) or (H_canaliculatus_M_contigs36884_1_1 and H_canaliculatus_M_contigs692_1_1) or (H_canaliculatus_M_contigs6723_2_1 and H_canaliculatus_M_contigs10800_1_2) or (H_canaliculatus_M_contigs38937_1_1)

L-tryptophan degradation I (via anthranilate)
1. D-tryptophan:oxygen 2,3-oxidoreductase (decyclizing) (RXN-8665)
   dioxygen + L-tryptophan → N-Formyl-L-kynurenine  (cytosol)
   Genes: H_canaliculatus_M_contigs2174_1_1
2. aryl-formylamine amidohydrolase (ARYLFORMAMIDASE-RXN)
   N-Formyl-L-kynurenine + H2O → L-kynurenine + formate + H+  (cytosol)
   Genes: H_canaliculatus_M_contigs63481_1_1

L-asparagine biosynthesis I
1. L-aspartate:L-glutamine amido-ligase (AMP-forming) (ASNSYNB-RXN)
   ATP + L-aspartate + L-glutamine + H2O → AMP + diphosphate + L-asparagine + L-glutamate + H+  (cytosol)
   Genes: (H_canaliculatus_M_contigs61759_1_1 and H_canaliculatus_M_contigs47380_1_1 and H_canaliculatus_M_contigs70034_1_1 and H_canaliculatus_M_contigs61394_1_1 and H_canaliculatus_M_contigs15562_1_3 and H_canaliculatus_M_contigs46093_1_1) or (H_canaliculatus_M_contigs17617_1_1 and H_canaliculatus_M_contigs22768_1_3) or (H_canaliculatus_M_contigs1030_1_1) or (H_canaliculatus_M_contigs47872_1_1) or (H_canaliculatus_M_contigs70034_1_1 and H_canaliculatus_M_contigs46093_1_1) or (H_canaliculatus_M_contigs18680_1_1) or (H_canaliculatus_M_contigs61394_1_1) or (H_canaliculatus_M_contigs61759_1_1 and H_canaliculatus_M_contigs47380_1_1 and H_canaliculatus_M_contigs70034_1_1 and H_canaliculatus_M_contigs61394_1_1 and H_canaliculatus_M_contigs15562_1_3 and H_canaliculatus_M_contigs32581_1_1 and H_canaliculatus_M_contigs18680_1_1 and H_canaliculatus_M_contigs46093_1_1) or (H_canaliculatus_M_contigs22768_1_3) or (H_canaliculatus_M_contigs6647_1_1) or (H_canaliculatus_M_contigs7076_1_1) or (H_canaliculatus_M_contigs47380_1_1) or (H_canaliculatus_M_contigs15562_1_3) or (H_canaliculatus_M_contigs18680_1_1 and H_canaliculatus_M_contigs32581_1_1)

L-aspartate degradation I
1. L-Aspartate:2-oxoglutarate aminotransferase (ASPAMINOTRANS-RXN)
   L-aspartate + 2-oxoglutarate ⇌ oxaloacetate + L-glutamate  (cytosol)
   Genes: (H_canaliculatus_M_contigs267_2_1) or (H_canaliculatus_M_contigs15000_1_1) or (H_canaliculatus_M_contigs58251_1_1 and H_canaliculatus_M_contigs23258_1_3) or (H_canaliculatus_M_contigs15000_1_1 and H_canaliculatus_M_contigs32490_1_1) or (H_canaliculatus_M_contigs11653_1_1) or (H_canaliculatus_M_contigs29089_1_2 and H_canaliculatus_M_contigs51285_1_1 and H_canaliculatus_M_contigs58251_1_1 and H_canaliculatus_M_contigs11653_1_1 and H_canaliculatus_M_contigs23258_1_3) or (H_canaliculatus_M_contigs40585_1_1) or (H_canaliculatus_M_contigs34303_1_1 and H_canaliculatus_M_contigs5821_3_1 and H_canaliculatus_M_contigs69448_1_1 and H_canaliculatus_M_contigs12632_1_1) or (H_canaliculatus_M_contigs32490_1_1) or (H_canaliculatus_M_contigs57067_1_1)

L-aspartate biosynthesis
1. L-Aspartate:2-oxoglutarate aminotransferase (ASPAMINOTRANS-RXN)
   L-aspartate + 2-oxoglutarate ⇌ oxaloacetate + L-glutamate  (cytosol)
   Genes: (H_canaliculatus_M_contigs267_2_1) or (H_canaliculatus_M_contigs15000_1_1) or (H_canaliculatus_M_contigs58251_1_1 and H_canaliculatus_M_contigs23258_1_3) or (H_canaliculatus_M_contigs15000_1_1 and H_canaliculatus_M_contigs32490_1_1) or (H_canaliculatus_M_contigs11653_1_1) or (H_canaliculatus_M_contigs29089_1_2 and H_canaliculatus_M_contigs51285_1_1 and H_canaliculatus_M_contigs58251_1_1 and H_canaliculatus_M_contigs11653_1_1 and H_canaliculatus_M_contigs23258_1_3) or (H_canaliculatus_M_contigs40585_1_1) or (H_canaliculatus_M_contigs34303_1_1 and H_canaliculatus_M_contigs5821_3_1 and H_canaliculatus_M_contigs69448_1_1 and H_canaliculatus_M_contigs12632_1_1) or (H_canaliculatus_M_contigs32490_1_1) or (H_canaliculatus_M_contigs57067_1_1)

L-glutamate degradation II
1. L-Aspartate:2-oxoglutarate aminotransferase (ASPAMINOTRANS-RXN)
   L-aspartate + 2-oxoglutarate ⇌ oxaloacetate + L-glutamate  (cytosol)
   Genes: (H_canaliculatus_M_contigs267_2_1) or (H_canaliculatus_M_contigs15000_1_1) or (H_canaliculatus_M_contigs58251_1_1 and H_canaliculatus_M_contigs23258_1_3) or (H_canaliculatus_M_contigs15000_1_1 and H_canaliculatus_M_contigs32490_1_1) or (H_canaliculatus_M_contigs11653_1_1) or (H_canaliculatus_M_contigs29089_1_2 and H_canaliculatus_M_contigs51285_1_1 and H_canaliculatus_M_contigs58251_1_1 and H_canaliculatus_M_contigs11653_1_1 and H_canaliculatus_M_contigs23258_1_3) or (H_canaliculatus_M_contigs40585_1_1) or (H_canaliculatus_M_contigs34303_1_1 and H_canaliculatus_M_contigs5821_3_1 and H_canaliculatus_M_contigs69448_1_1 and H_canaliculatus_M_contigs12632_1_1) or (H_canaliculatus_M_contigs32490_1_1) or (H_canaliculatus_M_contigs57067_1_1)

L-aspartate degradation II
1. L-Aspartate:2-oxoglutarate aminotransferase (ASPAMINOTRANS-RXN)
   L-aspartate + 2-oxoglutarate ⇌ oxaloacetate + L-glutamate  (cytosol)
   Genes: (H_canaliculatus_M_contigs267_2_1) or (H_canaliculatus_M_contigs15000_1_1) or (H_canaliculatus_M_contigs58251_1_1 and H_canaliculatus_M_contigs23258_1_3) or (H_canaliculatus_M_contigs15000_1_1 and H_canaliculatus_M_contigs32490_1_1) or (H_canaliculatus_M_contigs11653_1_1) or (H_canaliculatus_M_contigs29089_1_2 and H_canaliculatus_M_contigs51285_1_1 and H_canaliculatus_M_contigs58251_1_1 and H_canaliculatus_M_contigs11653_1_1 and H_canaliculatus_M_contigs23258_1_3) or (H_canaliculatus_M_contigs40585_1_1) or (H_canaliculatus_M_contigs34303_1_1 and H_canaliculatus_M_contigs5821_3_1 and H_canaliculatus_M_contigs69448_1_1 and H_canaliculatus_M_contigs12632_1_1) or (H_canaliculatus_M_contigs32490_1_1) or (H_canaliculatus_M_contigs57067_1_1)
2. (S)-malate:NAD+ oxidoreductase (MALATE-DEH-RXN)
   (S)-malate + NAD+ ⇌ oxaloacetate + NADH + H+  (cytosol)
   Genes: (H_canaliculatus_M_contigs31590_1_1) or (H_canaliculatus_M_contigs25879_1_1 and H_canaliculatus_M_contigs9245_1_6) or (H_canaliculatus_M_contigs63224_1_1 and H_canaliculatus_M_contigs36254_1_1) or (H_canaliculatus_M_contigs25879_1_1) or (H_canaliculatus_M_contigs9245_1_6) or (H_canaliculatus_M_contigs63224_1_1 and H_canaliculatus_M_contigs16840_1_1 and H_canaliculatus_M_contigs16563_1_1 and H_canaliculatus_M_contigs36254_1_1) or (H_canaliculatus_M_contigs6700_1_1 and H_canaliculatus_M_contigs13845_1_1)

L-asparagine degradation I
1. L-Asparagine amidohydrolase (ASPARAGHYD-RXN)
   L-asparagine + H2O → L-aspartate + ammonium  (cytosol)
   Genes: (H_canaliculatus_M_contigs24779_1_2 and H_canaliculatus_M_contigs23925_1_1 and H_canaliculatus_M_contigs25895_1_1) or (H_canaliculatus_M_contigs24779_1_2 and H_canaliculatus_M_contigs25895_1_1) or (H_canaliculatus_M_contigs25895_1_1) or (H_canaliculatus_M_contigs24779_1_2) or (H_canaliculatus_M_contigs23925_1_1) or (H_canaliculatus_M_contigs1532_2_1) or (H_canaliculatus_M_contigs4852_1_1)

superpathway of L-aspartate and L-asparagine biosynthesis
1. L-Asparagine amidohydrolase (ASPARAGHYD-RXN)
   L-asparagine + H2O → L-aspartate + ammonium  (cytosol)
   Genes: (H_canaliculatus_M_contigs24779_1_2 and H_canaliculatus_M_contigs23925_1_1 and H_canaliculatus_M_contigs25895_1_1) or (H_canaliculatus_M_contigs24779_1_2 and H_canaliculatus_M_contigs25895_1_1) or (H_canaliculatus_M_contigs25895_1_1) or (H_canaliculatus_M_contigs24779_1_2) or (H_canaliculatus_M_contigs23925_1_1) or (H_canaliculatus_M_contigs1532_2_1) or (H_canaliculatus_M_contigs4852_1_1)

spermidine biosynthesis II
1. L-Aspartate-4-semialdehyde:NADP+ oxidoreductase (phosphorylating) (ASPARTATE-SEMIALDEHYDE-DEHYDROGENASE-RXN)
   L-aspartate 4-semialdehyde + phosphate + NADP+ ⇌ L-aspartyl-4-phosphate + NADPH + H+  (cytosol)
   Genes: H_canaliculatus_M_contigs12125_1_1 and H_canaliculatus_M_contigs62937_1_1
2. ATP:L-aspartate 4-phosphotransferase (ASPARTATEKIN-RXN)
   L-aspartate + ATP → L-aspartyl-4-phosphate + ADP  (cytosol)
   Genes: (H_canaliculatus_M_contigs30535_1_1) or (H_canaliculatus_M_contigs49947_1_1) or (H_canaliculatus_M_contigs6134_1_1 and H_canaliculatus_M_contigs14322_1_1 and H_canaliculatus_M_contigs38485_1_1 and H_canaliculatus_M_contigs24985_1_1) or (H_canaliculatus_M_contigs43503_1_1) or (H_canaliculatus_M_contigs7106_2_1) or (H_canaliculatus_M_contigs24985_1_1) or (H_canaliculatus_M_contigs13398_1_2) or (H_canaliculatus_M_contigs14322_1_1 and H_canaliculatus_M_contigs24985_1_1 and H_canaliculatus_M_contigs38485_1_1) or (H_canaliculatus_M_contigs50541_1_1) or (H_canaliculatus_M_contigs14322_1_1) or (H_canaliculatus_M_contigs14322_1_1 and H_canaliculatus_M_contigs24985_1_1) or (H_canaliculatus_M_contigs6134_1_1) or (H_canaliculatus_M_contigs49592_1_1) or (H_canaliculatus_M_contigs37807_1_1) or (H_canaliculatus_M_contigs65322_1_1)